# RNA processing > RNA modification > tRNA methylation > tRNA guanosine-methyltransferase (TRM3)

Organism: Pisum sativum
Source: MapMan bin assignment (PLAZA 5.0)

Genes assigned to this bin (3):
- Psat7g156960
- Psat4g076000
- Psat4g075840

Identifier: 16.5.7.8
Parent bin: RNA processing > RNA modification > tRNA methylation
